Organism: Pseudomonas spelaei. Proteins placed by automatic annotation (unreviewed entries).

Sub-pathway: succinate from succinyl-CoA (ligase route)
Step 1 of 1: succinate--CoA ligase (ADP-forming) (EC 6.2.1.5); succinate--CoA ligase (GDP-forming) (EC 6.2.1.4). Genes: sucD (GNF76_11205, A0A6I3W429), sucC (GNF76_11210, A0A6I3W5S6)
  succinate + ATP + CoA = succinyl-CoA + ADP + phosphate [RHEA:17661]
  GTP + succinate + CoA = succinyl-CoA + GDP + phosphate [RHEA:22120]

Sub-pathway: fumarate from succinate (eukaryal route)
Step 1 of 1: succinate dehydrogenase (EC 1.3.5.1). Genes: GNF76_11235 (A0A6I3WC25)
  a quinone + succinate = fumarate + a quinol [RHEA:40523]

Sub-pathway: (S)-malate from fumarate
Step 1 of 1: fumarate hydratase (EC 4.2.1.2). Genes: fumC (GNF76_16915, A0A6I3W6Z1), fumC (GNF76_12735, A0A6I3WDG8)
  (S)-malate = fumarate + H2O [RHEA:12460]

Sub-pathway: oxaloacetate from (S)-malate (quinone route)
Step 1 of 1: malate dehydrogenase (quinone) (EC 1.1.5.4). Genes: mqo (GNF76_23665, A0A6I3WAT4), mqo (GNF76_12585, A0A6I3WDC9)
  (S)-malate + a quinone = a quinol + oxaloacetate [RHEA:46012]

Sub-pathway: isocitrate from oxaloacetate
Step 1 of 2: citrate synthase (unknown stereospecificity) (EC 2.3.3.16); citrate (Si)-synthase (EC 2.3.3.1). Genes: gltA (GNF76_11250, A0A6I3WE93)
  oxaloacetate + acetyl-CoA + H2O = citrate + CoA + H(+) [RHEA:16845]
Step 1 of 2: citrate synthase (unknown stereospecificity) (EC 2.3.3.16); citrate (Si)-synthase (EC 2.3.3.1); 2-methylcitrate synthase (EC 2.3.3.5). Genes: prpC (GNF76_10530, A0A6I3WBP1)
  oxaloacetate + acetyl-CoA + H2O = citrate + CoA + H(+) [RHEA:16845]
  propanoyl-CoA + oxaloacetate + H2O = (2S,3S)-2-methylcitrate + CoA + H(+) [RHEA:23780]
Step 2 of 2: aconitate hydratase (EC 4.2.1.3). Genes: acnA (GNF76_10075, A0A6I3W9S1)
  citrate = D-threo-isocitrate [RHEA:10336]
Step 2 of 2: aconitate hydratase (EC 4.2.1.3); 2-methylisocitrate dehydratase (EC 4.2.1.99). Genes: acnB (GNF76_22365, A0A6I3W8S9)
  citrate = D-threo-isocitrate [RHEA:10336]
  (2S,3R)-3-hydroxybutane-1,2,3-tricarboxylate = 2-methyl-cis-aconitate + H2O [RHEA:17941]

Not placed at a step:
Other members. Genes: sdhD (GNF76_11240, A0A6I3WAI5)

Pathway: tricarboxylic acid cycle (carbohydrate metabolism) in Pseudomonas spelaei.
